A KEGG organism pathway
Organism: Odobenus rosmarus divergens (Pacific walrus) (Eukaryotes > Animals > Mammals > Carnivora)
The steps and any description are KEGG's general ones. This genome's genes are matched to them by orthology.

## Interactions and regulation (reference wiring, genes placed by orthology)
- Key: -> activation, -| inhibition, => induced expression, =| repressed expression, --- binding, -+- dissociation, ..> indirect effect, -/- lost interaction, ... state change.
- PTPRC -> LCK; FYN (dephosphorylation)
- FYN -> LCK; ZAP70 (phosphorylation)
- LCK -> ZAP70 (phosphorylation)
- ZAP70 --- CD247; DLG1
- ZAP70 -> MAPK13 group (MAPK13, MAPK14, MAPK11, MAPK12); LAT; LCP2 (phosphorylation)
- CD247 --- FYN (phosphorylation)
- DLG1 --- MAPK13 group
- MAPK13 group -> NFATC2/NFATC1/NFATC3 (indirect effect)
- NFATC2/NFATC1/NFATC3 => IL2; IL4; IL5; IL10; IFNG; CSF2; TNF; CDK4
- LAT --- GRAP2
- GRAP2 --- LCP2
- CD4/CD8A/CD8B --- LCK
- CD3E --- FYN (phosphorylation)
- CBLB -| LCK; FYN (ubiquitination)
- CBLB -| ZAP70 (ubiquitination)
- NCK1/NCK2 --- LCP2
- NCK1/NCK2 -> PAK1 group (PAK1, PAK2, PAK3, PAK4, PAK5, PAK6) (phosphorylation)
- GRB2 --- LAT
- GRB2 -> SOS1/SOS2
- SOS1/SOS2 -> RASGRP1
- RASGRP1 -> HRAS group (HRAS, KRAS, NRAS, 101367134 [HRAS])
- HRAS group ..> FOS/JUN
- HRAS group -> RAF1
- RAF1 -> MAP2K1/MAP2K2 (phosphorylation)
- MAP2K1/MAP2K2 -> MAPK1/MAPK3 (phosphorylation)
- MAPK1/MAPK3 -> FOS/JUN (phosphorylation)
- FOS/JUN => IL2; IL4; IL5; IL10; IFNG; CSF2; TNF; CDK4
- ITK/TEC/101372053 [TEC] --- LCP2
- ITK/TEC/101372053 [TEC] -> VAV2/VAV3/VAV1; PLCG1 (phosphorylation)
- VAV2/VAV3/VAV1 --- LCP2
- VAV2/VAV3/VAV1 -> CDC42/RHOA
- PLCG1 --- LCP2; LAT
- PLCG1 is linked to PRKCQ and RASGRP1 via Diacylglycerol
- PLCG1 -> D-myo-Inositol 1,4,5-trisphosphate
- PRKCQ -> MAP3K7
- PRKCQ -> CARD11 (phosphorylation)
- MAP3K7 -> IKBKB (phosphorylation)
- IKBKB phosphorylates NFKBIB/NFKBIA/NFKBIE
- NFKBIB/NFKBIA/NFKBIE -+- NFKB1/RELA
- NFKB1/RELA => IL2; IL4; IL5; IL10; IFNG; CSF2; TNF; CDK4
- Calcium cation -> PPP3CA group (PPP3CA, PPP3CB, PPP3CC, PPP3R2, PPP3R1)
- PPP3CA group -> NFATC2/NFATC1/NFATC3 (dephosphorylation)
- PTPN6/PTPN11/101374328 [PTPN11] --- PDCD1; CTLA4
- PTPN6/PTPN11/101374328 [PTPN11] -| ZAP70; CD247; PIK3CA group (PIK3CA, PIK3CB, PIK3CD, PIK3R1, PIK3R2, PIK3R3) (dephosphorylation)
- PDCD1 -> PPP2CB group (PPP2CB, PPP2CA, PPP2R1B, PPP2R1A, PPP2R2D, PPP2R2C, PPP2R2A, PPP2R2B, PPP2R3A, PPP2R3B, PPP2R3C, PPP2R5B, PPP2R5C, PPP2R5A, PPP2R5D, PPP2R5E)
- PPP2CB group -| AKT2/AKT3/AKT1 (dephosphorylation)
- AKT2/AKT3/AKT1 -| GSK3B (phosphorylation)
- AKT2/AKT3/AKT1 -> MAP3K8 (phosphorylation)
- MAP3K8 -> MAP3K14 (phosphorylation)
- MAP3K14 -> the complex of IKBKB + IKBKG + CHUK (phosphorylation)
- GSK3B -| NFATC2/NFATC1/NFATC3 (phosphorylation)
- PIK3CA group is linked to AKT2/AKT3/AKT1 via Phosphatidylinositol-3,4,5-trisphosphate
- PIK3CA group is linked to PDPK1 (relation type not given)
- PDPK1 -> AKT2/AKT3/AKT1 (phosphorylation)
- BCL10 --- MAP3K7
- the complex of MALT1 + BCL10 + CARD11 -> IKBKG (ubiquitination)
- MAP2K7 -> MAP3K7; MAPK10/MAPK8/MAPK9 (phosphorylation)
- MAPK10/MAPK8/MAPK9 -> FOS/JUN (phosphorylation)
- ICOS -> CD40LG; PIK3CA group
- CD28 -> GRB2; PIK3CA group

## Genes
- GRB2 (101362094): growth factor receptor-bound protein 2 isoform X1 [K04364]
- FYN (101362244): tyrosine-protein kinase Fyn isoform X1 [K05703; EC 2.7.10.2]
- NCK1 (101362290): cytoplasmic protein NCK1 [K07365]
- CDK4 (101362330): cyclin-dependent kinase 4 isoform X1 [K02089; EC 2.7.11.22]
- PAK5 (101362594): serine/threonine-protein kinase PAK 7 [K05736; EC 2.7.11.1]
- PPP2R1B (101362885): serine/threonine-protein phosphatase 2A 65 kDa regulatory subunit A beta isoform isoform X2 [K03456]
- PPP3CA (101363063): serine/threonine-protein phosphatase 2B catalytic subunit alpha isoform isoform X1 [K04348; EC 3.1.3.16]
- CD8A (101363093): T-cell surface glycoprotein CD8 alpha chain isoform X1 [K06458]
- MAP3K14 (101363246): mitogen-activated protein kinase kinase kinase 14 [K04466; EC 2.7.11.25]
- NRAS (101363525): GTPase NRas [K07828]
- CD8B (101363583): T-cell surface glycoprotein CD8 beta chain isoform X1 [K06459]
- MALT1 (101363739): mucosa-associated lymphoid tissue lymphoma translocation protein 1 isoform X1 [K07369; EC 3.4.22.-]
- PPP3CB (101363831): serine/threonine-protein phosphatase 2B catalytic subunit beta isoform isoform X2 [K04348; EC 3.1.3.16]
- DLG1 (101363847): disks large homolog 1 isoform X2 [K12076]
- VAV2 (101363849): guanine nucleotide exchange factor VAV2 isoform X1 [K05730]
- CHUK (101364103): inhibitor of nuclear factor kappa-B kinase subunit alpha [K04467; EC 2.7.11.10]
- CDC42 (101364638): cell division control protein 42 homolog isoform X1 [K04393]
- CSF2 (101365120): granulocyte-macrophage colony-stimulating factor [K05427]
- MAP2K1 (101365373): dual specificity mitogen-activated protein kinase kinase 1 isoform X1 [K04368; EC 2.7.12.2]
- PAK1 (101365642): serine/threonine-protein kinase PAK 1 [K04409; EC 2.7.11.1]
- GSK3B (101365718): glycogen synthase kinase-3 beta isoform X1 [K03083; EC 2.7.11.26]
- NFKBIE (101366316): NF-kappa-B inhibitor epsilon [K05872]
- PPP2R5B (101366633): serine/threonine-protein phosphatase 2A 56 kDa regulatory subunit beta isoform isoform X1 [K11584]
- FOS (101366773): proto-oncogene c-Fos isoform X1 [K04379]
- VAV3 (101366888): guanine nucleotide exchange factor VAV3 isoform X1 [K05730]
- 101367134: GTPase HRas-like [K02833]
- PPP2CB (101367482): serine/threonine-protein phosphatase 2A catalytic subunit beta isoform [K04382; EC 3.1.3.16]
- MAPK10 (101367488): mitogen-activated protein kinase 10 isoform X1 [K04440; EC 2.7.11.24]
- GRAP2 (101367527): GRB2-related adapter protein 2 [K07366]
- PAK3 (101367940): serine/threonine-protein kinase PAK 3 isoform X1 [K05733; EC 2.7.11.1]
- JUN (101368207): transcription factor AP-1 isoform X1 [K04448]
- TNF (101368209): tumor necrosis factor [K03156]
- PTPN11 (101368461): tyrosine-protein phosphatase non-receptor type 11 [K07293; EC 3.1.3.48]
- PPP2R2D (101368625): serine/threonine-protein phosphatase 2A 55 kDa regulatory subunit B delta isoform [K04354]
- PPP3R2 (101368686): calcineurin subunit B type 2 [K06268]
- PAK2 (101369067): serine/threonine-protein kinase PAK 2 [K04410; EC 2.7.11.1]
- PDCD1 (101369267): programmed cell death protein 1 [K06744]
- SOS1 (101369947): son of sevenless homolog 1 isoform X1 [K03099]
- PIK3R1 (101370100): phosphatidylinositol 3-kinase regulatory subunit alpha isoform X1 [K02649]
- CD4 (101370279): T-cell surface glycoprotein CD4 [K06454]
- KRAS (101370458): GTPase KRas isoform X2 [K07827]
- PIK3CA (101370689): phosphatidylinositol 4,5-bisphosphate 3-kinase catalytic subunit alpha isoform [K00922; EC 2.7.1.153]
- PPP2R5C (101370768): serine/threonine-protein phosphatase 2A 56 kDa regulatory subunit gamma isoform isoform X2 [K11584]
- NFKB1 (101371488): nuclear factor NF-kappa-B p105 subunit isoform X1 [K02580]
- CARD11 (101371535): caspase recruitment domain-containing protein 11 [K07367]
- PIK3R2 (101371800): phosphatidylinositol 3-kinase regulatory subunit beta [K02649]
- 101372053: LOW QUALITY PROTEIN: tyrosine-protein kinase Tec-like [K07364; EC 2.7.10.2]
- RAF1 (101372149): RAF proto-oncogene serine/threonine-protein kinase isoform X2 [K04366; EC 2.7.11.1]
- RASGRP1 (101372513): RAS guanyl-releasing protein 1 isoform X1 [K04350]
- MAPK1 (101372573): mitogen-activated protein kinase 1 isoform X1 [K04371; EC 2.7.11.24]
- HRAS (101372786): GTPase HRas isoform X1 [K02833]
- ICOS (101373170): inducible T-cell costimulator [K06713]
- PAK6 (101373249): serine/threonine-protein kinase PAK 6 isoform X1 [K05735; EC 2.7.11.1]
- CTLA4 (101373461): cytotoxic T-lymphocyte protein 4 isoform X1 [K06538]
- CBLB (101374044): E3 ubiquitin-protein ligase CBL-B [K22517; EC 2.3.2.27]
- MAPK8 (101374143): mitogen-activated protein kinase 8 isoform X3 [K04440; EC 2.7.11.24]
- CD28 (101374233): T-cell-specific surface glycoprotein CD28 [K06470]
- 101374328: tyrosine-protein phosphatase non-receptor type 11-like [K07293; EC 3.1.3.48]
- AKT2 (101374757): RAC-beta serine/threonine-protein kinase isoform X1 [K04456; EC 2.7.11.1]
- PIK3R3 (101374787): phosphatidylinositol 3-kinase regulatory subunit gamma [K02649]
- PTPN6 (101374850): tyrosine-protein phosphatase non-receptor type 6 [K05697; EC 3.1.3.48]
- PPP2R3A (101374874): serine/threonine-protein phosphatase 2A regulatory subunit B'' subunit alpha isoform X1 [K11583]
- IKBKB (101375346): inhibitor of nuclear factor kappa-B kinase subunit beta isoform X1 [K07209; EC 2.7.11.10]
- NCK2 (101375416): cytoplasmic protein NCK2 [K19862]
- PTPRC (101376134): receptor-type tyrosine-protein phosphatase C [K06478; EC 3.1.3.48]
- MAPK9 (101376185): mitogen-activated protein kinase 9 isoform X2 [K04440; EC 2.7.11.24]
- PPP2CA (101376533): serine/threonine-protein phosphatase 2A catalytic subunit alpha isoform [K04382; EC 3.1.3.16]
- MAP2K2 (101376586): dual specificity mitogen-activated protein kinase kinase 2 [K04369; EC 2.7.12.2]
- MAP3K7 (101376824): mitogen-activated protein kinase kinase kinase 7 isoform X1 [K04427; EC 2.7.11.25]
- MAPK13 (101377143): mitogen-activated protein kinase 13 isoform X1 [K04441; EC 2.7.11.24]
- ZAP70 (101377393): tyrosine-protein kinase ZAP-70 [K07360; EC 2.7.10.2]
- MAPK14 (101377430): mitogen-activated protein kinase 14 isoform X1 [K04441; EC 2.7.11.24]
- PPP2R5A (101377743): serine/threonine-protein phosphatase 2A 56 kDa regulatory subunit alpha isoform [K11584]
- PPP2R5D (101378289): serine/threonine-protein phosphatase 2A 56 kDa regulatory subunit delta isoform isoform X1 [K11584]
- PDPK1 (101378353): 3-phosphoinositide-dependent protein kinase 1 isoform X1 [K06276; EC 2.7.11.1]
- ITK (101378358): tyrosine-protein kinase ITK/TSK [K07363; EC 2.7.10.2]
- PPP2R5E (101378378): serine/threonine-protein phosphatase 2A 56 kDa regulatory subunit epsilon isoform isoform X1 [K11584]
- PPP2R2C (101378544): protein phosphatase 2, regulatory subunit B, gamma [K04354]
- NFATC3 (101378978): nuclear factor of activated T-cells, cytoplasmic 3 isoform X1 [K17333]
- NFATC2 (101379396): nuclear factor of activated T-cells, cytoplasmic 2 isoform X1 [K17332]
- TEC (101379699): tyrosine-protein kinase Tec [K07364; EC 2.7.10.2]
- IL10 (101379900): interleukin-10 [K05443]
- PLCG1 (101380728): 1-phosphatidylinositol 4,5-bisphosphate phosphodiesterase gamma-1 isoform X2 [K01116; EC 3.1.4.11]
- RELA (101381225): transcription factor p65 [K04735]
- PRKCQ (101381252): protein kinase C theta type isoform X1 [K18052; EC 2.7.11.13]
- MAP2K7 (101382078): dual specificity mitogen-activated protein kinase kinase 7 isoform X1 [K04431; EC 2.7.12.2]
- PPP2R2A (101382084): serine/threonine-protein phosphatase 2A 55 kDa regulatory subunit B alpha isoform isoform X1 [K04354]
- IFNG (101382125): interferon gamma [K04687]
- MAPK3 (101382213): mitogen-activated protein kinase 3 isoform X1 [K04371; EC 2.7.11.24]
- MAPK11 (101382259): mitogen-activated protein kinase 11 isoform X1 [K04441; EC 2.7.11.24]
- LCP2 (101382270): lymphocyte cytosolic protein 2 [K07361]
- AKT3 (101382320): RAC-gamma serine/threonine-protein kinase isoform X1 [K04456; EC 2.7.11.1]
- MAPK12 (101382558): mitogen-activated protein kinase 12 [K04441; EC 2.7.11.24]
- CD40LG (101382563): CD40 ligand isoform X1 [K03161]
- PPP2R3B (101382896): serine/threonine-protein phosphatase 2A regulatory subunit B'' subunit beta [K11583]
- LCK (101383028): tyrosine-protein kinase Lck [K05856; EC 2.7.10.2]
- AKT1 (101383166): RAC-alpha serine/threonine-protein kinase isoform X1 [K04456; EC 2.7.11.1]
- PPP2R2B (101383262): serine/threonine-protein phosphatase 2A 55 kDa regulatory subunit B beta isoform isoform X1 [K04354]
- RHOA (101383468): transforming protein RhoA isoform X1 [K04513]
- VAV1 (101383637): proto-oncogene vav isoform X2 [K05730]
- LAT (101383652): linker for activation of T-cells family member 1 [K07362]
- IL5 (101383696): interleukin-5 [K05428]
- CD247 (101383697): T-cell surface glycoprotein CD3 zeta chain [K06453]
- PAK4 (101384125): serine/threonine-protein kinase PAK 4 isoform X1 [K05734; EC 2.7.11.1]
- NFKBIA (101384149): NF-kappa-B inhibitor alpha [K04734]
- IL4 (101384443): interleukin-4 [K05430]
- IKBKG (101384959): NF-kappa-B essential modulator isoform X2 [K07210]
- PPP3CC (101385000): serine/threonine-protein phosphatase 2B catalytic subunit gamma isoform isoform X2 [K04348; EC 3.1.3.16]
- SOS2 (101385114): son of sevenless homolog 2 isoform X1 [K03099]
- MAP3K8 (101385184): mitogen-activated protein kinase kinase kinase 8 [K04415; EC 2.7.11.25]
- PIK3CB (101385241): phosphatidylinositol 4,5-bisphosphate 3-kinase catalytic subunit beta isoform isoform X1 [K00922; EC 2.7.1.153]
- PIK3CD (101385267): phosphatidylinositol 4,5-bisphosphate 3-kinase catalytic subunit delta isoform [K00922; EC 2.7.1.153]
- NFATC1 (101385449): nuclear factor of activated T-cells, cytoplasmic 1 [K04446]
- PPP2R1A (101385466): serine/threonine-protein phosphatase 2A 65 kDa regulatory subunit A alpha isoform isoform X2 [K03456]
- PPP2R3C (101385495): serine/threonine-protein phosphatase 2A regulatory subunit B'' subunit gamma isoform X1 [K11583]
- CD3E (101385667): T-cell surface glycoprotein CD3 epsilon chain [K06451]
- CD3D (101385969): T-cell surface glycoprotein CD3 delta chain [K06450]
- IL2 (101386196): interleukin-2 [K05429]
- BCL10 (101386250): B-cell lymphoma/leukemia 10 isoform X1 [K07368]
- CD3G (101386261): T-cell surface glycoprotein CD3 gamma chain isoform X1 [K06452]
- PPP3R1 (101386271): calcineurin subunit B type 1 isoform X1 [K06268]
- NFKBIB (101386560): NF-kappa-B inhibitor beta isoform X2 [K02581]

## Compounds on the reference map, across all species
Calcium cation; Diacylglycerol; D-myo-Inositol 1,4,5-trisphosphate; Phosphatidylinositol-3,4,5-trisphosphate

Name of this pathway: T cell receptor signaling pathway - Odobenus rosmarus divergens (Pacific walrus)
KEGG pathway oro04660
Class: Organismal Systems > Immune system

Activation of T lymphocytes is a key event for an efficient response of the immune system. It requires the involvement of the T-cell receptor (TCR) as well as costimulatory molecules such as CD28. Engagement of these receptors through the interaction with a foreign antigen associated with major histocompatibility complex molecules and CD28 counter-receptors B7.1/B7.2, respectively, results in a series of signaling cascades. These cascades comprise an array of protein-tyrosine kinases, phosphatases, GTP-binding proteins and adaptor proteins that regulate generic and specialised functions, leading to T-cell proliferation, cytokine production and differentiation into effector cells.

## Related pathways
- MAPK signaling pathway; Calcium signaling pathway; NF-kappa B signaling pathway; Ubiquitin mediated proteolysis; PI3K-Akt signaling pathway; Cell adhesion molecules; Regulation of actin cytoskeleton
